Pathway: Two-component system - Chryseobacterium wangxinyae
KEGG pathway cwg02020
Organism: Chryseobacterium wangxinyae (Prokaryotes > Bacteria > Bacteroidota > Chryseobacterium)
Projected from a reference pathway through KEGG orthologs, so not all of it need apply to this organism.
Only part of this genome's gene assignments is listed here.
Class: Environmental Information Processing > Signal transduction

## Genes
* rpoN (PGH12_08470): RNA polymerase sigma-54 factor [K03092]
